One subsystem of 2341083.3 (emmamglass/ProbioticsAndWomensHealth), a genome-scale metabolic model of Mycobacterium innocens: 5 reactions and 6 genes.
The model file names no subsystems; reactions are grouped by the subsystem or pathway that their identifiers have in BiGG, VMH, KEGG or MetaCyc, so a group may be only a fragment of its pathway.
Identifiers like actw:F7P10_21735 are KEGG genes, often of other species, which seem to stand in for this genome's matching genes.

1. sedoheptulose 7-phosphate isomerase, EC 5.3.1.28
   Sedoheptulose7-phosphate <-> D-Glycero-D-manno-heptose7-phosphate  (cytosol)
   Genes: actw:F7P10_21735 or mkn:MKAN_24615

2. D-glycero-alpha-D-manno-heptose 7-phosphate aldose-ketose-isomerase, EC 5.3.1.28
   Sedoheptulose7-phosphate <-> (5R)-5-[(1R)-1-hydroxy-2-(phosphonatooxy)ethyl]-alpha-D-lyxopyranose  (cytosol)
   Genes: actw:F7P10_21735 or mkn:MKAN_24615

3. Udp-2,3-Bis(3-Hydroxytetradecanoyl)Glucosamine:2,3-Bis-(3-Hydroxytetradecanoyl)-Alpha-D-Glucosaminyl-1-Phosphate 2,3-Bis(3-Hydroxytetradecanoyl)-Glucosaminyltransferase, EC 2.4.1.182
   UDP-2,3-bis(3-hydroxytetradecanoyl)glucosamine + Lipid X <-> Lipid A disaccharide + UDP  (cytosol)
   Genes: bacc:BRDCF_p905

4. Lipid-A 4'-Kinase, EC 2.7.1.130
   ATP + Lipid A disaccharide <-> Lipid IV(A) + ADP + H+  (cytosol)
   Genes: vei:Veis_4893

5. LAUROYLACYLTRAN-RXN, EC 2.3.1.-, 2.3.1.241
   kdo2-lipid iva + Dodecanoyl-ACP <-> Lauroyl-KDO2-lipid IV(A) + ACP  (cytosol)
   Genes: rpc:RPC_2032 or glo:Glov_2207

Subsystem: Lipopolysaccharide biosynthesis